# Acarbose and validamycin biosynthesis - Lactobacillus acetotolerans
KEGG pathway lae00525
Organism: Lactobacillus acetotolerans (Prokaryotes > Bacteria > Bacilli > Lactobacillus)
Projected from a reference pathway through KEGG orthologs, so not all of it need apply to this organism.
Class: Metabolism > Biosynthesis of other secondary metabolites

[Reactions]
- D-Glucose 1-phosphate => dTDP-glucose. dTTP + D-Glucose 1-phosphate <=> Diphosphate + dTDP-glucose (R02328, EC 2.7.7.24). Catalysed by glucose-1-phosphate thymidylyltransferase: LBAT_0041.
- dTDP-glucose => dTDP-4-oxo-6-deoxy-D-glucose. dTDP-glucose <=> dTDP-4-oxo-6-deoxy-D-glucose + H2O (R06513, EC 4.2.1.46). Catalysed by dTDP-glucose 4,6-dehydratase: LBAT_0040.
